One subsystem of EMBL GEMs Arthrobacter nitrophenolicus SJCon, a genome-scale metabolic model of Arthrobacter nitrophenolicus SJCon: 3 reactions and 2 genes.
The model file names no subsystems; reactions are grouped by the subsystem or pathway that their identifiers have in BiGG, VMH, KEGG or MetaCyc, so a group may be only a fragment of its pathway.

1. Acetyl CoA C acyltransferase  dodecanoyl CoA
   Acetyl-CoA + Dodecanoyl CoA n C120CoA <=> 3-Oxotetradecanoyl-CoA + CoA  (cytosol)

2. Acyl CoA dehydrogenase  2 methylbutnoyl CoA, EC 1.3.99.2
   O2 + 2 2-Methylbutanoyl-CoA => 2 H2O + 2 Trans-2-Methylbut-2-enoyl-CoA  (cytosol)
   Genes: WP_009357867.1

3. Acyl CoA dehydrogenase  dodecanoyl CoA
   NAD+ + Dodecanoyl CoA n C120CoA <=> H+ + NADH + Trans Dodec 2 enoyl CoA  (cytosol)
   Genes: WP_009358836.1

Subsystem: Lipids